A KEGG organism pathway
Organism: Corynebacterium vitaeruminis (Prokaryotes > Bacteria > Actinomycetota > Corynebacterium)
Genes are placed on KEGG's reference pathway by orthology. The organism may not use every step.

Reaction sequence 1 (genes listed for only part of it)
(1) Palmitoyl-CoA => trans-Hexadec-2-enoyl-CoA. Palmitoyl-CoA + FAD <=> trans-Hexadec-2-enoyl-CoA + FADH2 (R01279, EC 1.3.3.6). Catalysed by acyl-CoA oxidase: B843_03870.
(2) trans-Hexadec-2-enoyl-CoA <=> (S)-3-Hydroxyhexadecanoyl-CoA. (S)-3-Hydroxyhexadecanoyl-CoA <=> trans-Hexadec-2-enoyl-CoA + H2O (R04738, EC 4.2.1.17). Catalysed by enoyl-CoA hydratase: B843_04785.
(3) (S)-3-Hydroxyhexadecanoyl-CoA <=> 3-Oxopalmitoyl-CoA. (S)-3-Hydroxyhexadecanoyl-CoA + NAD+ <=> 3-Oxopalmitoyl-CoA + NADH + H+ (R04737, EC 1.1.1.35). Catalysed by 3-hydroxyacyl-CoA dehydrogenase: B843_01190.
(4) 3-Oxopalmitoyl-CoA <=> Tetradecanoyl-CoA + Acetyl-CoA. Reaction R03991. No gene is listed for this step.
(5) Tetradecanoyl-CoA => trans-Tetradec-2-enoyl-CoA. Tetradecanoyl-CoA + FAD <=> trans-Tetradec-2-enoyl-CoA + FADH2 (R03990, EC 1.3.3.6). Catalysed by acyl-CoA oxidase: B843_03870.
(6) trans-Tetradec-2-enoyl-CoA <=> (S)-3-Hydroxytetradecanoyl-CoA. (S)-3-Hydroxytetradecanoyl-CoA <=> trans-Tetradec-2-enoyl-CoA + H2O (R04740, EC 4.2.1.17). Catalysed by enoyl-CoA hydratase: B843_04785.
(7) (S)-3-Hydroxytetradecanoyl-CoA <=> 3-Oxotetradecanoyl-CoA. (S)-3-Hydroxytetradecanoyl-CoA + NAD+ <=> 3-Oxotetradecanoyl-CoA + NADH (R04739, EC 1.1.1.35). Catalysed by 3-hydroxyacyl-CoA dehydrogenase: B843_01190.
(8) 3-Oxotetradecanoyl-CoA <=> Lauroyl-CoA + Acetyl-CoA. Reaction R03858. No gene is listed for this step.
(9) Lauroyl-CoA => 2-trans-Dodecenoyl-CoA. Lauroyl-CoA + FAD <=> 2-trans-Dodecenoyl-CoA + FADH2 (R03857, EC 1.3.3.6). Catalysed by acyl-CoA oxidase: B843_03870.
(10) 2-trans-Dodecenoyl-CoA <=> (S)-3-Hydroxydodecanoyl-CoA. (S)-3-Hydroxydodecanoyl-CoA <=> 2-trans-Dodecenoyl-CoA + H2O (R04170, EC 4.2.1.17). Catalysed by enoyl-CoA hydratase: B843_04785.
(11) (S)-3-Hydroxydodecanoyl-CoA <=> 3-Oxododecanoyl-CoA. (S)-3-Hydroxydodecanoyl-CoA + NAD+ <=> 3-Oxododecanoyl-CoA + NADH + H+ (R04741, EC 1.1.1.35). Catalysed by 3-hydroxyacyl-CoA dehydrogenase: B843_01190.
(12) 3-Oxododecanoyl-CoA <=> Decanoyl-CoA + Acetyl-CoA. Reaction R04742. No gene is listed for this step.
(13) Decanoyl-CoA => trans-Dec-2-enoyl-CoA. Decanoyl-CoA + FAD <=> trans-Dec-2-enoyl-CoA + FADH2 (R04754, EC 1.3.3.6). Catalysed by acyl-CoA oxidase: B843_03870.
(14) trans-Dec-2-enoyl-CoA <=> (S)-Hydroxydecanoyl-CoA. (S)-Hydroxydecanoyl-CoA <=> trans-Dec-2-enoyl-CoA + H2O (R04744, EC 4.2.1.17). Catalysed by enoyl-CoA hydratase: B843_04785.
(15) (S)-Hydroxydecanoyl-CoA <=> 3-Oxodecanoyl-CoA. (S)-Hydroxydecanoyl-CoA + NAD+ <=> 3-Oxodecanoyl-CoA + NADH + H+ (R04743, EC 1.1.1.35). Catalysed by 3-hydroxyacyl-CoA dehydrogenase: B843_01190.
(16) 3-Oxodecanoyl-CoA <=> Octanoyl-CoA + Acetyl-CoA. Reaction R03778. No gene is listed for this step.
(17) Octanoyl-CoA => trans-Oct-2-enoyl-CoA. Octanoyl-CoA + FAD <=> trans-Oct-2-enoyl-CoA + FADH2 (R03777, EC 1.3.3.6). Catalysed by acyl-CoA oxidase: B843_03870.
(18) trans-Oct-2-enoyl-CoA <=> (S)-3-Hydroxyoctanoyl-CoA. (S)-3-Hydroxyoctanoyl-CoA <=> trans-Oct-2-enoyl-CoA + H2O (R04746, EC 4.2.1.17). Catalysed by enoyl-CoA hydratase: B843_04785.
(19) (S)-3-Hydroxyoctanoyl-CoA <=> 3-Oxooctanoyl-CoA. (S)-3-Hydroxyoctanoyl-CoA + NAD+ <=> 3-Oxooctanoyl-CoA + NADH + H+ (R04745, EC 1.1.1.35). Catalysed by 3-hydroxyacyl-CoA dehydrogenase: B843_01190.
(20) 3-Oxooctanoyl-CoA <=> Hexanoyl-CoA + Acetyl-CoA. Reaction R04747. No gene is listed for this step.
(21) Hexanoyl-CoA => trans-Hex-2-enoyl-CoA. Hexanoyl-CoA + FAD <=> trans-Hex-2-enoyl-CoA + FADH2 (R04751, EC 1.3.3.6). Catalysed by acyl-CoA oxidase: B843_03870.
(22) trans-Hex-2-enoyl-CoA <=> (S)-Hydroxyhexanoyl-CoA. (S)-Hydroxyhexanoyl-CoA <=> trans-Hex-2-enoyl-CoA + H2O (R04749, EC 4.2.1.17). Catalysed by enoyl-CoA hydratase: B843_04785.
(23) (S)-Hydroxyhexanoyl-CoA <=> 3-Oxohexanoyl-CoA. (S)-Hydroxyhexanoyl-CoA + NAD+ <=> 3-Oxohexanoyl-CoA + NADH + H+ (R04748, EC 1.1.1.35). Catalysed by 3-hydroxyacyl-CoA dehydrogenase: B843_01190.
(24) 3-Oxohexanoyl-CoA <=> Butanoyl-CoA + Acetyl-CoA. Acetyl-CoA + Butanoyl-CoA <=> CoA + 3-Oxohexanoyl-CoA (R01177, EC 2.3.1.9). Catalysed by acetyl-CoA C-acetyltransferase: B843_03875, B843_04775, B843_01185.
(25) Butanoyl-CoA => Crotonoyl-CoA. Butanoyl-CoA + FAD <=> FADH2 + Crotonoyl-CoA (R01175, EC 1.3.3.6). Catalysed by acyl-CoA oxidase: B843_03870.
(26) Crotonoyl-CoA <=> (S)-3-Hydroxybutanoyl-CoA. (S)-3-Hydroxybutanoyl-CoA <=> Crotonoyl-CoA + H2O (R03026, EC 4.2.1.17). Catalysed by enoyl-CoA hydratase: B843_04785.
(27) (S)-3-Hydroxybutanoyl-CoA <=> Acetoacetyl-CoA. (S)-3-Hydroxybutanoyl-CoA + NAD+ <=> Acetoacetyl-CoA + NADH + H+ (R01975, EC 1.1.1.35). Catalysed by 3-hydroxyacyl-CoA dehydrogenase: B843_01190.
(28) Acetoacetyl-CoA <=> Acetyl-CoA. 2 Acetyl-CoA <=> CoA + Acetoacetyl-CoA (R00238, EC 2.3.1.9). Catalysed by acetyl-CoA C-acetyltransferase: B843_03875, B843_04775, B843_01185.

Further reactions
Hexadecanoic acid <=> Palmitoyl-CoA. ATP + Hexadecanoic acid + CoA <=> AMP + Palmitoyl-CoA + Diphosphate (R01280, EC 6.2.1.3). Catalysed by long-chain-fatty-acid---CoA ligase: B843_01805, B843_09570.
Glutaryl-CoA => Crotonoyl-CoA. Glutaryl-CoA + FAD <=> FADH2 + Crotonoyl-CoA + CO2 (R02487, EC 1.3.8.6). Catalysed by glutaryl-CoA dehydrogenase: B843_01205, B843_04820.
Primary alcohol <=> Aldehyde. Primary alcohol + NAD+ <=> Aldehyde + NADH + H+ (R00623, EC 1.1.1.1). Catalysed by alcohol dehydrogenase, propanol-preferring: B843_11715.

Name of this pathway: Fatty acid degradation - Corynebacterium vitaeruminis
KEGG pathway cvt00071
Class: Metabolism > Lipid metabolism

Modules complete in this genome
beta-Oxidation, acyl-CoA synthesis (M00086)
